MapMan bin: Cell wall organisation > cell wall proteins > hydroxyproline-rich glycoprotein activities > arabinogalactan-protein activities > lysine-rich arabinogalactan protein
Species: Cucumis sativus L.
Database: MapMan bin assignment (PLAZA 5.0)
Identifier: 21.4.1.1.2
Parent bin: Cell wall organisation > cell wall proteins > hydroxyproline-rich glycoprotein activities > arabinogalactan-protein activities

Genes assigned to this bin (1):
- CsaV3_6G043770
